Organism: Streptococcus ovuberis. Proteins placed by automatic annotation (unreviewed entries).

Member: tRNA-guanosine(34) preQ1 transglycosylase (EC 2.4.2.29). Genes: tgt (HF992_04395, A0A7X6N0Q4)
  7-aminomethyl-7-carbaguanine + guanosine(34) in tRNA = 7-aminomethyl-7-carbaguanosine(34) in tRNA + guanine [RHEA:24104]
Member: S-adenosylmethionine:tRNA ribosyltransferase-isomerase (EC 2.4.99.17). Genes: queA (HF992_00790, A0A7X6MZE3)
  7-aminomethyl-7-carbaguanosine(34) in tRNA + S-adenosyl-L-methionine = epoxyqueuosine(34) in tRNA + adenine + L-methionine + 2 H(+) [RHEA:32155]

Pathway: tRNA-queuosine biosynthesis (trna modification) in Streptococcus ovuberis.
